Organism: Anditalea andensis. Proteins placed by automatic annotation (unreviewed entries).

Sub-pathway: 5-aminolevulinate from L-glutamyl-tRNA(Glu)
Step 1 of 2: glutamyl-tRNA reductase (EC 1.2.1.70). Genes: hemA (EL17_03975, A0A074L104)
  (S)-4-amino-5-oxopentanoate + tRNA(Glu) + NADP(+) = L-glutamyl-tRNA(Glu) + NADPH + H(+) [RHEA:12344]
Step 2 of 2: glutamate-1-semialdehyde 2,1-aminomutase (EC 5.4.3.8). Genes: hemL (EL17_04065, A0A074LLW1)
  (S)-4-amino-5-oxopentanoate = 5-aminolevulinate [RHEA:14265]

Sub-pathway: coproporphyrinogen-III from 5-aminolevulinate
Step 1 of 4: porphobilinogen synthase (EC 4.2.1.24). Genes: EL17_13420 (A0A074KYN5)
  2 5-aminolevulinate = porphobilinogen + 2 H2O + H(+) [RHEA:24064]
Step 4 of 4: uroporphyrinogen decarboxylase (EC 4.1.1.37). Genes: hemE (EL17_13450, A0A074KTP4)
  uroporphyrinogen III + 4 H(+) = coproporphyrinogen III + 4 CO2 [RHEA:19865]

Sub-pathway: protoporphyrinogen-IX from coproporphyrinogen-III (AdoMet route)
Step 1 of 1: coproporphyrinogen dehydrogenase (EC 1.3.98.3). Genes: EL17_01620 (A0A074L276)
  coproporphyrinogen III + 2 S-adenosyl-L-methionine = protoporphyrinogen IX + 2 5'-deoxyadenosine + 2 L-methionine + 2 CO2 [RHEA:15425]

Sub-pathway: protoporphyrin-IX from protoporphyrinogen-IX
Step 1 of 1. Genes: EL17_06725 (A0A074L1P7)
  protoporphyrinogen IX + 3 A = protoporphyrin IX + 3 AH2 [RHEA:62000]
Step 1 of 1: protoporphyrinogen IX dehydrogenase (quinone) (EC 1.3.5.3). Genes: hemG (EL17_22690, A0A074LPH8)
  protoporphyrinogen IX + 3 a ubiquinone = protoporphyrin IX + 3 a ubiquinol [RHEA:63936]
  protoporphyrinogen IX + 3 a menaquinone = protoporphyrin IX + 3 a menaquinol [RHEA:27409]
  protoporphyrinogen IX + 3 a quinone = protoporphyrin IX + 3 a quinol [RHEA:65032]

Pathway: protoporphyrin-IX biosynthesis (porphyrin-containing compound metabolism) in Anditalea andensis.
